L-cysteine biosynthesis in Methylobacter tundripaludum SV96

Class: Amino-acid biosynthesis. Proteins placed by automatic annotation (unreviewed entries).

Sub-pathway: L-cysteine from L-serine
Step 2 of 2: cysteine synthase (EC 2.5.1.47). Genes: Mettu_0847 (G3IQG5), Mettu_2273 (G3IXL3)
  O-acetyl-L-serine + hydrogen sulfide = L-cysteine + acetate [RHEA:14829]
